Pathway: Oxidative phosphorylation - Proteus hauseri
KEGG pathway phau00190
Organism: Proteus hauseri (Prokaryotes > Bacteria > Enterobacteria > Proteus)
Projected from a reference pathway through KEGG orthologs, so not all of it need apply to this organism.
Class: Metabolism > Energy metabolism

Reactions
Succinate + Quinone => Fumarate + Hydroquinone. Quinone + Succinate <=> Hydroquinone + Fumarate (R02164, EC 1.3.5.1). Catalysed by succinate dehydrogenase flavoprotein subunit: PH4a_12185; succinate dehydrogenase iron-sulfur subunit: sdhB (PH4a_12190); succinate dehydrogenase cytochrome b subunit: PH4a_12175; succinate dehydrogenase membrane anchor subunit: sdhD (PH4a_12180); succinate dehydrogenase flavoprotein subunit: PH4a_09335; succinate dehydrogenase iron-sulfur subunit: PH4a_09330; succinate dehydrogenase subunit C: PH4a_09325; succinate dehydrogenase subunit D: PH4a_09320.
Ubiquinone + NADH + H+ => Ubiquinol + NAD+. Ubiquinone + NADH + H+ + 4 H+ <=> Ubiquinol + NAD+ + 4 H+ (R11945, EC 7.1.1.2). Catalysed by NADH-quinone oxidoreductase subunit A: PH4a_00520; NADH-quinone oxidoreductase subunit B: PH4a_00515; NADH-quinone oxidoreductase subunit E: PH4a_00505; NADH-quinone oxidoreductase subunit F: PH4a_00500; NADH-quinone oxidoreductase subunit G: PH4a_00495; NADH-quinone oxidoreductase subunit H: PH4a_00490; NADH-quinone oxidoreductase subunit I: PH4a_00485; NADH-quinone oxidoreductase subunit J: PH4a_00480; NADH-quinone oxidoreductase subunit K: PH4a_00475; NADH-quinone oxidoreductase subunit L: PH4a_00470; NADH-quinone oxidoreductase subunit M: PH4a_00465; NADH-quinone oxidoreductase subunit N: PH4a_00460; NADH-quinone oxidoreductase subunit C/D: PH4a_00510.

Other genes on the map
PH4a_13685: FAD-dependent oxidoreductase [K03885; EC 1.6.5.9]
PH4a_10510: protoheme IX farnesyltransferase [K02257; EC 2.5.1.141]
PH4a_10515: cytochrome o ubiquinol oxidase subunit IV [K02300]
PH4a_10520: cytochrome o ubiquinol oxidase subunit III [K02299]
PH4a_10525: cytochrome o ubiquinol oxidase subunit I [K02298; EC 7.1.1.3]
PH4a_10530: cytochrome o ubiquinol oxidase subunit II [K02297; EC 7.1.1.3]
PH4a_12215: cytochrome d terminal oxidase subunit 1 [K00425; EC 7.1.1.7]
PH4a_16490: cytochrome ubiquinol oxidase subunit I [K00425; EC 7.1.1.7]
cydB (PH4a_12220): cytochrome d ubiquinol oxidase subunit II [K00426; EC 7.1.1.7]
cydB (PH4a_16495): cytochrome d ubiquinol oxidase subunit II [K00426; EC 7.1.1.7]
PH4a_12225: cytochrome bd-I oxidase subunit CydX [K00424; EC 7.1.1.7]
atpA (PH4a_06845): F0F1 ATP synthase subunit alpha [K02111; EC 7.1.2.2, 7.2.2.1]
atpD (PH4a_06855): F0F1 ATP synthase subunit beta [K02112; EC 7.1.2.2, 7.2.2.1]
PH4a_06850: F0F1 ATP synthase subunit gamma [K02115]
PH4a_06840: F0F1 ATP synthase subunit delta [K02113]
atpC (PH4a_06860): F0F1 ATP synthase subunit epsilon [K02114]
PH4a_06825: F0F1 ATP synthase subunit A [K02108]
PH4a_06835: F0F1 ATP synthase subunit B [K02109]
PH4a_06830: ATP synthase subunit C [K02110]
PH4a_08430: inorganic diphosphatase [K01507; EC 3.6.1.1]
ppk1 (PH4a_17540): polyphosphate kinase 1 [K00937; EC 2.7.4.1]

Modules complete in this genome
Fumarate reductase, prokaryotes (M00150)
Cytochrome bd ubiquinol oxidase (M00153)
NADH:quinone oxidoreductase, prokaryotes (M00144)
Succinate dehydrogenase, prokaryotes (M00149)
Cytochrome o ubiquinol oxidase (M00417)
F-type ATPase, prokaryotes and chloroplasts (M00157)
